DNA replication in Sphingomonas lenta

Class: Genetic information processing. Proteins placed by automatic annotation (unreviewed entries).

Member: ribonucleoside-diphosphate reductase (EC 1.17.4.1). Genes: CKY28_09275 (A0A2A2SEY9), CKY28_09270 (A0A2A2SEZ0)
  a 2'-deoxyribonucleoside 5'-diphosphate + [thioredoxin]-disulfide + H2O = a ribonucleoside 5'-diphosphate + [thioredoxin]-dithiol [RHEA:23252]
